RNA biosynthesis > transcriptional regulation > transcription factor (VOZ)
Triticum turgidum, MapMan bin assignment (PLAZA 5.0)

Identifier: 15.5.34
Parent bin: RNA biosynthesis > transcriptional regulation

Genes assigned to this bin (4):
TRITD1Bv1G186320, TRITD1Av1G195220, TRITD3Av1G188690, TRITD3Bv1G171870
